# Cell cycle > mitosis and meiosis > meiotic recombination > meiotic double strand break initiation > accessory protein (DFO)

Organism: Arabidopsis thaliana
Source: MapMan bin assignment (Mercator4 X4, Ensembl Plants 39)

Genes assigned to this bin (1):
- DFO (uncharacterized protein)

Identifier: 13.3.6.2.5
Parent bin: Cell cycle > mitosis and meiosis > meiotic recombination > meiotic double strand break initiation
